Organism: Cohnella xylanilytica. Proteins placed by automatic annotation (unreviewed entries).

Sub-pathway: sirohydrochlorin from precorrin-2
Step 1 of 1: precorrin-2 dehydrogenase (EC 1.3.1.76). Genes: H7B90_13285 (A0A841TXQ5)
  precorrin-2 + NAD(+) = sirohydrochlorin + NADH + 2 H(+) [RHEA:15613]

Pathway: siroheme biosynthesis (porphyrin-containing compound metabolism) in Cohnella xylanilytica.
